D-Arginine and D-ornithine metabolism in unclassified Lachnoclostridium (metagenomic species pangenome msp_0750)
Subsystem of Gut microbiome atlas model msp_0750, a genome-scale metabolic model of unclassified Lachnoclostridium (metagenomic species pangenome msp_0750). It holds 3 reactions.
The model file names no subsystems; reactions are grouped by the subsystem or pathway that their identifiers have in BiGG, VMH, KEGG or MetaCyc, so a group may be only a fragment of its pathway.

- H2O + NADP + 2,4-Diaminopentanoate <=> NADPH + NH3 + H+ + 2-Amino-4-oxopentanoate in the cytosol. D-threo-2,4-diaminopentanoate:NADP+ oxidoreductase(phosphorylating) (EC 1.2.1.12, 1.4.1.12), no gene assigned.
- D-Ornithine + 2-Oxo acid <=> H+ + 2-Oxo-5-aminovalerate + D-Amino acid in the cytosol. D-Ornithine:2-oxoglutarate aminotransferase (EC 2.6.1.21), no gene assigned.
- D-Arginine + 2-Oxo acid <=> H+ + 2-Oxo-5-guanidinopentanoate + D-Amino acid in the cytosol. D-Arginine:2-oxoglutarate aminotransferase (EC 2.6.1.21), no gene assigned.